A KEGG organism pathway
Organism: Arachis hypogaea (peanut) (Eukaryotes > Plants > Eudicots > Pea family)
Derived from the reference map by orthology, which does not show that the pathway is active here.

[Genes]
* 112702970: uncharacterized protein [K01190; EC 3.2.1.23]
* 112772254: uncharacterized protein isoform X1 [K01190; EC 3.2.1.23]
* 112697104: probable alpha-mannosidase At5g13980 isoform X1 [K01191; EC 3.2.1.24]
* 112708105: probable alpha-mannosidase At5g13980 isoform X2 [K01191; EC 3.2.1.24]
* 112719644: alpha-mannosidase isoform X1 [K01191; EC 3.2.1.24]
* 112747727: alpha-mannosidase-like [K01191; EC 3.2.1.24]
* 112754990: alpha-mannosidase At3g26720 isoform X1 [K01191; EC 3.2.1.24]
* 112754998: probable alpha-mannosidase At5g13980 isoform X1 [K01191; EC 3.2.1.24]
* 112771173: probable alpha-mannosidase At5g13980 [K01191; EC 3.2.1.24]
* 112796640: alpha-mannosidase [K01191; EC 3.2.1.24]
* 112800334: alpha-mannosidase-like [K01191; EC 3.2.1.24]
* 112706828: alpha-L-fucosidase 1 isoform X1 [K01206; EC 3.2.1.51]
* 112711728: alpha-L-fucosidase 1 [K01206; EC 3.2.1.51]
* 112771323: alpha-L-fucosidase 1 [K01206; EC 3.2.1.51]
* 112777195: alpha-L-fucosidase 1 [K01206; EC 3.2.1.51]
* 112702336: cytosolic endo-beta-N-acetylglucosaminidase 1 [K01227; EC 3.2.1.96]
* 112715346: cytosolic endo-beta-N-acetylglucosaminidase 1 [K01227; EC 3.2.1.96]
* 112766035: cytosolic endo-beta-N-acetylglucosaminidase 1 [K01227; EC 3.2.1.96]
* 112783328: cytosolic endo-beta-N-acetylglucosaminidase 1 [K01227; EC 3.2.1.96]
* 112697502: probable isoaspartyl peptidase\/L-asparaginase 3 isoform X1 [K01444; EC 3.5.1.26]
* 112755725: probable isoaspartyl peptidase\/L-asparaginase 3 isoform X1 [K01444; EC 3.5.1.26]
* 112706517: beta-galactosidase 17 isoform X1 [K12309; EC 3.2.1.23]
* 112771157: beta-galactosidase 17 isoform X1 [K12309; EC 3.2.1.23]
* 112703029: beta-hexosaminidase 2 [K12373; EC 3.2.1.52]
* 112712310: beta-hexosaminidase 1 [K12373; EC 3.2.1.52]
* 112744846: beta-hexosaminidase 1-like [K12373; EC 3.2.1.52]
* 112772054: beta-hexosaminidase 2 [K12373; EC 3.2.1.52]
* 112776129: beta-hexosaminidase 1 [K12373; EC 3.2.1.52]
* 112798136: beta-hexosaminidase 1-like [K12373; EC 3.2.1.52]
* 112711943: alpha-L-fucosidase 2 isoform X1 [K15923; EC 3.2.1.51]
* 112711944: alpha-L-fucosidase 2 isoform X1 [K15923; EC 3.2.1.51]
* 112777477: alpha-L-fucosidase 2 isoform X1 [K15923; EC 3.2.1.51]
* 112777479: alpha-L-fucosidase 2 [K15923; EC 3.2.1.51]
* 112777480: alpha-L-fucosidase 2 isoform X1 [K15923; EC 3.2.1.51]
* 112707951: uncharacterized protein [K17108; EC 3.2.1.45]
* 112711396: uncharacterized protein [K17108; EC 3.2.1.45]
* 112771451: uncharacterized protein [K17108; EC 3.2.1.45]
* 112775750: uncharacterized protein [K17108; EC 3.2.1.45]

Name of this pathway: Other glycan degradation - Arachis hypogaea (peanut)
KEGG pathway ahf00511
Class: Metabolism > Glycan biosynthesis and metabolism
